Cell wall organisation > lignin > monolignol biosynthesis > hydroxycinnamoyl-CoA:quinate/shikimate O-hydroxycinnamoyltransferase (HCT)
Setaria viridis, MapMan bin assignment (PLAZA 5.0)

Identifier: 21.6.1.1
Parent bin: Cell wall organisation > lignin > monolignol biosynthesis

Genes assigned to this bin (2):
- LOC117863898 (hydroxycinnamoyltransferase 1)
- LOC117861549 (hydroxycinnamoyltransferase 2)
